Malonyl-CoA biosynthesis in Oceanipulchritudo coccoides

Class: Lipid metabolism. Proteins placed by automatic annotation (unreviewed entries).

Sub-pathway: malonyl-CoA from acetyl-CoA
Step 1 of 1: biotin carboxylase (EC 6.3.4.14). Genes: accC (G0Q06_08800, A0A6B2M392)
  N(6)-biotinyl-L-lysyl-[protein] + hydrogencarbonate + ATP = N(6)-carboxybiotinyl-L-lysyl-[protein] + ADP + phosphate + H(+) [RHEA:13501]
Step 1 of 1: acetyl-CoA carboxytransferase (EC 2.1.3.15). Genes: accD (G0Q06_04550, A0A6B2LZ49), accA (G0Q06_11135, A0A6B2M4J6)
  N(6)-carboxybiotinyl-L-lysyl-[protein] + acetyl-CoA = N(6)-biotinyl-L-lysyl-[protein] + malonyl-CoA [RHEA:54728]
